Flp/Tad pili in Sulfuricaulis limicola HA5

Genome GCF_002355735.1 (Gammaproteobacteria); 1 of 12 orthologous groups present.

- TadD, Flp/Tad pilus assembly pilotin TadD, contains TPR repeats (COG5010): SCL_RS07845 (WP_096360705.1, 797 aa)
Not found in this genome: CpaA (COG4960), CpaB (COG3745), CpaC (COG4964), CpaE (COG4963), CpaF (COG4962), Flp (COG3847), RcpB (COG6008), TadB (COG4965), TadC (COG2064), TadE (COG4961), TadF (COG6007)
